Nitrogen metabolism - Abiotrophia defectiva
KEGG pathway adc00910
Organism: Abiotrophia defectiva (Prokaryotes > Bacteria > Bacilli > Abiotrophia)
The steps and any description are KEGG's general ones. This genome's genes are matched to them by orthology.
Only part of this genome's gene assignments is listed here.
Class: Metabolism > Energy metabolism

Reactions
Ammonia => L-Glutamine. ATP + L-Glutamate + Ammonia <=> ADP + Orthophosphate + L-Glutamine (R00253, EC 6.3.1.2). Catalysed by glutamine synthetase: glnA (FOC79_03885).
